Tyrosine metabolism - Leptosomus discolor (cuckoo roller)
KEGG pathway ldi00350
Organism: Leptosomus discolor (cuckoo roller) (Eukaryotes > Animals > Birds > other Telluraves)
Derived from the reference map by orthology, which does not show that the pathway is active here.
Class: Metabolism > Amino acid metabolism

Tyrosine degradation, tyrosine => homogentisate (module M00044, complete in this genome)
1) L-Tyrosine => 3-(4-Hydroxyphenyl)pyruvate. L-Tyrosine + 2-Oxoglutarate <=> 3-(4-Hydroxyphenyl)pyruvate + L-Glutamate (R00734, EC 2.6.1.1, 2.6.1.5). Catalysed by tyrosine aminotransferase: TAT (104350135); aspartate aminotransferase, cytoplasmic: GOT1 (104352044); aspartate aminotransferase, mitochondrial: GOT2 (104353536). Alternatively: L-Tyrosine + H2O + Oxygen <=> 3-(4-Hydroxyphenyl)pyruvate + Ammonia + Hydrogen peroxide (R00729, EC 1.4.3.2). Catalysed by L-amino-acid oxidase: IL4I1 (104351316).
2) 3-(4-Hydroxyphenyl)pyruvate => Homogentisate. 3-(4-Hydroxyphenyl)pyruvate + Oxygen <=> Homogentisate + CO2 (R02521, EC 1.13.11.27). Catalysed by 4-hydroxyphenylpyruvate dioxygenase: HPD (104343026).
3) Homogentisate => 4-Maleylacetoacetate. Homogentisate + Oxygen <=> 4-Maleylacetoacetate (R02519, EC 1.13.11.5). Catalysed by homogentisate 1,2-dioxygenase: HGD (104348996).
4) 4-Maleylacetoacetate <=> 4-Fumarylacetoacetate (R03181, EC 5.2.1.2). Catalysed by maleylacetoacetate isomerase: GSTZ1 (104345519).
5) 4-Fumarylacetoacetate => Acetoacetate + Fumarate. Acetoacetate + Fumarate <=> 4-Fumarylacetoacetate + H2O (R01364, EC 3.7.1.2). Catalysed by fumarylacetoacetase: FAH (104343472).

Thyroid hormone biosynthesis, tyrosine => triiodothyronine/thyroxine (module M00043, complete in this genome)
1) L-Tyrosine => 3-Iodo-L-tyrosine. Hydroiodic acid + 3-Iodo-L-tyrosine <=> Iodine + L-Tyrosine (R03539, EC 1.11.1.8). Catalysed by thyroid peroxidase: TPO (104351831).
2) 3-Iodo-L-tyrosine => 3,5-Diiodo-L-tyrosine. Hydroiodic acid + 3,5-Diiodo-L-tyrosine <=> 3-Iodo-L-tyrosine + Iodine (R03973, EC 1.11.1.8). Catalysed by thyroid peroxidase: TPO.
3) 3,5-Diiodo-L-tyrosine => Triiodothyronine. 3-Iodo-L-tyrosine + 3,5-Diiodo-L-tyrosine + Hydrogen peroxide <=> Triiodothyronine + Dehydroalanine + 2 H2O (R03953, EC 1.11.1.8). Catalysed by thyroid peroxidase: TPO.
4) From the product of step 2: 3,5-Diiodo-L-tyrosine => Thyroxine. 2 3,5-Diiodo-L-tyrosine + Hydrogen peroxide <=> Thyroxine + Dehydroalanine + 2 H2O (R03208, EC 1.11.1.8). Catalysed by thyroid peroxidase: TPO.

Catecholamine biosynthesis, tyrosine => dopamine => noradrenaline => adrenaline (module M00042, partly present)
1) L-Tyrosine => 3,4-Dihydroxy-L-phenylalanine. L-Tyrosine + Oxygen <=> 3,4-Dihydroxy-L-phenylalanine + H2O (R00731, EC 1.14.18.1). Catalysed by tyrosinase: TYR (104344032). Alternatively: Tetrahydrobiopterin + L-Tyrosine + Oxygen <=> 3,4-Dihydroxy-L-phenylalanine + Dihydrobiopterin + H2O (R01815, EC 1.14.16.2). Catalysed by tyrosine 3-monooxygenase: 104352213, TH (104348112).
2) 3,4-Dihydroxy-L-phenylalanine => Dopamine. 3,4-Dihydroxy-L-phenylalanine <=> Dopamine + CO2 (R02080, EC 4.1.1.28). Catalysed by aromatic-L-amino-acid/L-tryptophan decarboxylase: DDC (104354166).
3) Dopamine => L-Noradrenaline. Dopamine + 2 Ascorbate + Oxygen <=> L-Noradrenaline + 2 Monodehydroascorbate + H2O (R02535, EC 1.14.17.1). Catalysed by dopamine beta-monooxygenase: DBH (104353407).
4) L-Noradrenaline => L-Adrenaline. Reaction R02533. No gene is listed for this step.

Further reactions
* 3,4-Dihydroxyphenylacetate => Homovanillate. S-Adenosyl-L-methionine + 3,4-Dihydroxyphenylacetate <=> S-Adenosyl-L-homocysteine + Homovanillate (R03304, EC 2.1.1.6). Catalysed by catechol O-methyltransferase: COMT (104353043).
* L-Dopachrome <=> 5,6-Dihydroxyindole-2-carboxylate (R03673, EC 5.3.3.12). Catalysed by dopachrome tautomerase: DCT (104352234).
* 5,6-Dihydroxyindole-2-carboxylate => 5,6-Indolequinone-2-carboxylic acid. 2 5,6-Dihydroxyindole-2-carboxylate + Oxygen <=> 2 5,6-Indolequinone-2-carboxylic acid + 2 H2O (R08965, EC 1.14.18.-). Catalysed by tyrosinase-related protein 1: TYRP1 (104347204).
* 5,6-Dihydroxyindole => Indole-5,6-quinone. 2 5,6-Dihydroxyindole + Oxygen <=> 2 Indole-5,6-quinone + 2 H2O (R04884, EC 1.14.18.1). Catalysed by tyrosinase: TYR.
* L-Tyrosine => Tyramine. L-Tyrosine <=> Tyramine + CO2 (R00736, EC 4.1.1.28). Catalysed by aromatic-L-amino-acid/L-tryptophan decarboxylase: DDC.
* Tyramine => 4-Hydroxyphenylacetaldehyde. Tyramine + H2O + Oxygen <=> 4-Hydroxyphenylacetaldehyde + Ammonia + Hydrogen peroxide (R02382, EC 1.4.3.21, 1.4.3.4). Catalysed by monoamine oxidase: MAOB (104343669), 104354788; primary-amine oxidase: 104352708.
* 3-Fumarylpyruvate => Pyruvate + Fumarate. 3-Fumarylpyruvate + H2O <=> Fumarate + Pyruvate (R01085, EC 3.7.1.5). Catalysed by acylpyruvate hydrolase: FAHD1 (104352876).
* Gentisate aldehyde => 2,5-Dihydroxybenzoate. 2,5-Dihydroxybenzoate + Hydrogen peroxide <=> Gentisate aldehyde + Oxygen + H2O (R02657, EC 1.2.3.1). Catalysed by aldehyde oxidase: AOX1 (104349693).
* L-Tyrosine => Dopaquinone. 3,4-Dihydroxy-L-phenylalanine + L-Tyrosine + Oxygen <=> Dopaquinone + 3,4-Dihydroxy-L-phenylalanine + H2O (R02078, EC 1.14.18.1). Catalysed by tyrosinase: TYR.
* 3-(4-Hydroxyphenyl)pyruvate <=> 2-Hydroxy-3-(4-hydroxyphenyl)propenoate (R03342, EC 5.3.2.1). Catalysed by phenylpyruvate tautomerase: 104353893.
* Dopamine => 3,4-Dihydroxyphenylacetaldehyde. Dopamine + H2O + Oxygen <=> 3,4-Dihydroxyphenylacetaldehyde + Ammonia + Hydrogen peroxide (R04300, EC 1.4.3.21, 1.4.3.4). Catalysed by monoamine oxidase: MAOB, 104354788; primary-amine oxidase: 104352708.
* Dopamine => 3-Methoxytyramine. S-Adenosyl-L-methionine + Dopamine <=> S-Adenosyl-L-homocysteine + 3-Methoxytyramine (R04301, EC 2.1.1.6). Catalysed by catechol O-methyltransferase: COMT.
* 3-Methoxytyramine => 3-Methoxy-4-hydroxyphenylacetaldehyde. 3-Methoxytyramine + H2O + Oxygen <=> 3-Methoxy-4-hydroxyphenylacetaldehyde + Hydrogen peroxide + Ammonia (R04890, EC 1.4.3.4). Catalysed by monoamine oxidase: MAOB, 104354788.
* L-Noradrenaline => 3,4-Dihydroxymandelaldehyde. L-Noradrenaline + H2O + Oxygen <=> 3,4-Dihydroxymandelaldehyde + Ammonia + Hydrogen peroxide (R02532, EC 1.4.3.4). Catalysed by monoamine oxidase: MAOB, 104354788.
* 3,4-Dihydroxymandelate <=> 3-Methoxy-4-hydroxymandelate. S-Adenosyl-L-methionine + 3,4-Dihydroxymandelate <=> S-Adenosyl-L-homocysteine + 3-Methoxy-4-hydroxymandelate (R04887, EC 2.1.1.6). Catalysed by catechol O-methyltransferase: COMT.
* L-Noradrenaline => L-Normetanephrine. S-Adenosyl-L-methionine + L-Noradrenaline <=> S-Adenosyl-L-homocysteine + L-Normetanephrine (R02534, EC 2.1.1.6). Catalysed by catechol O-methyltransferase: COMT.
* L-Normetanephrine => 3-Methoxy-4-hydroxyphenylglycolaldehyde. L-Normetanephrine + H2O + Oxygen <=> 3-Methoxy-4-hydroxyphenylglycolaldehyde + Ammonia + Hydrogen peroxide (R04893, EC 1.4.3.4). Catalysed by monoamine oxidase: MAOB, 104354788.
* L-Adrenaline => 3,4-Dihydroxymandelaldehyde. L-Adrenaline + H2O + Oxygen <=> 3,4-Dihydroxymandelaldehyde + Methylamine + Hydrogen peroxide (R02919, EC 1.4.3.4). Catalysed by monoamine oxidase: MAOB, 104354788.
* L-Adrenaline => L-Metanephrine. S-Adenosyl-L-methionine + L-Adrenaline <=> S-Adenosyl-L-homocysteine + L-Metanephrine (R02920, EC 2.1.1.6). Catalysed by catechol O-methyltransferase: COMT.
* L-Metanephrine => 3-Methoxy-4-hydroxyphenylglycolaldehyde. L-Metanephrine + H2O + Oxygen <=> 3-Methoxy-4-hydroxyphenylglycolaldehyde + Hydrogen peroxide + Methylamine (R04894, EC 1.4.3.4). Catalysed by monoamine oxidase: MAOB, 104354788.
* 3,4-Dihydroxyphenylethyleneglycol <=> 3,4-Dihydroxymandelaldehyde. 3,4-Dihydroxyphenylethyleneglycol + NAD+ <=> 3,4-Dihydroxymandelaldehyde + NADH + H+ (R04880, EC 1.1.1.1). Catalysed by S-(hydroxymethyl)glutathione dehydrogenase / alcohol dehydrogenase: ADH5 (104344974); alcohol dehydrogenase 1/7: 104342752, 104342753.
* 3,4-Dihydroxyphenylethyleneglycol => 3-Methoxy-4-hydroxyphenylethyleneglycol. S-Adenosyl-L-methionine + 3,4-Dihydroxyphenylethyleneglycol <=> S-Adenosyl-L-homocysteine + 3-Methoxy-4-hydroxyphenylethyleneglycol (R04881, EC 2.1.1.6). Catalysed by catechol O-methyltransferase: COMT.

Modules complete in this genome
* Thyroid hormone biosynthesis, tyrosine => triiodothyronine/thyroxine (M00043)
* Tyrosine degradation, tyrosine => homogentisate (M00044)
